A KEGG organism pathway
Organism: Ceratitis capitata (Mediterranean fruit fly) (Eukaryotes > Animals > Insects > Diptera)
The steps and any description are KEGG's general ones. This genome's genes are matched to them by orthology.

Reaction sequence 1 (genes listed for only part of it):
Step 1: Heparan sulfate <=> (GlcA)2 (GlcN)1 (GlcNAc)1 (LIdoA)1 (S)4. Reaction R07811. No gene is listed for this step.
Step 2: (GlcA)2 (GlcN)1 (GlcNAc)1 (LIdoA)1 (S)4 => (GlcA)2 (GlcN)1 (GlcNAc)1 (LIdoA)1 (S)3. G13034 + H2O <=> G13035 + Sulfate (R07812, EC 3.1.6.13). Catalysed by iduronate 2-sulfatase: Ids (101450281).
Step 3: (GlcA)2 (GlcN)1 (GlcNAc)1 (LIdoA)1 (S)3 => (GlcA)2 (GlcN)1 (GlcNAc)1 (S)3. G13035 + H2O <=> G13036 + L-Iduronic acid (R07813, EC 3.2.1.76). Catalysed by L-iduronidase: 101461980.
Step 4: (GlcA)2 (GlcN)1 (GlcNAc)1 (S)3 => (GlcA)2 (GlcN)1 (GlcNAc)1 (S)2. G13036 + H2O <=> G13037 + Sulfate (R07814, EC 3.10.1.1). Catalysed by N-sulfoglucosamine sulfohydrolase: Sgsh (101455311).
Step 5: (GlcA)2 (GlcN)1 (GlcNAc)1 (S)2 => (GlcA)2 (GlcNAc)2 (S)2. Acetyl-CoA + G13037 <=> CoA + G13038 (R07815, EC 2.3.1.78). Catalysed by heparan-alpha-glucosaminide N-acetyltransferase: Hgsnat (101452968).
Step 6: (GlcA)2 (GlcNAc)2 (S)2 => (GlcA)2 (GlcNAc)1 (S)2. G13038 + H2O <=> G13039 + N-Acetyl-D-glucosamine (R07816, EC 3.2.1.50). Catalysed by alpha-N-acetylglucosaminidase: Naglu (101453099).
Step 7: (GlcA)2 (GlcNAc)1 (S)2 => (GlcA)2 (GlcNAc)1 (S)1. Reaction R07817. No gene is listed for this step.
Step 8: (GlcA)2 (GlcNAc)1 (S)1 => (GlcA)1 (GlcNAc)1 (S)1. G13040 + H2O <=> G09660 + D-Glucuronate (R07818, EC 3.2.1.31). Catalysed by beta-glucuronidase: 101450292, 101451305.
Step 9: (GlcA)1 (GlcNAc)1 (S)1 => (GlcA)1 (GlcNAc)1. G09660 + H2O <=> G02632 + Sulfate (R07819, EC 3.1.6.14). Catalysed by N-acetylglucosamine-6-sulfatase: 101449590.

Reaction sequence 2 (genes listed for only part of it):
Step 1: Keratan sulfate => (Gal)2 (GlcNAc)2 (S)3. Reaction R07805. No gene is listed for this step.
Step 2: (Gal)2 (GlcNAc)2 (S)3 => (Gal)2 (GlcNAc)2 (S)2. Reaction R07806. No gene is listed for this step.
Step 3: (Gal)2 (GlcNAc)2 (S)2 => (Gal)1 (GlcNAc)2 (S)2. G01977 + H2O <=> G13073 + D-Galactose (R07807, EC 3.2.1.23). Catalysed by beta-galactosidase: 101454532, 101462256.
Step 4: (Gal)1 (GlcNAc)2 (S)2 => (Gal)1 (GlcNAc)2 (S)1. G13073 + H2O <=> G13074 + Sulfate (R07808, EC 3.1.6.14). Catalysed by N-acetylglucosamine-6-sulfatase: 101449590.
Step 5: (Gal)1 (GlcNAc)2 (S)1 => (Gal)1 (GlcNAc)1 (S)1. G13074 + H2O <=> G01391 + N-Acetyl-D-glucosamine (R07809, EC 3.2.1.52). Catalysed by hexosaminidase: Hexo2 (101451962), 101451373, 101453932, 101448391.
  Alternative to steps 4-5: (Gal)1 (GlcNAc)2 (S)2 => (Gal)1 (GlcNAc)1 (S)1. G13073 + H2O <=> G01391 + N-Acetyl-D-glucosamine 6-sulfate (R07810, EC 3.2.1.52). Catalysed by hexosaminidase: Hexo2, 101451373, 101453932, 101448391.

Reaction sequence 3 (genes listed for only part of it):
Step 1: Dermatan sulfate => (GalNAc)2 (GlcA)1 (LIdoA)1 (S)3. Reaction R07820. No gene is listed for this step.
Step 2: (GalNAc)2 (GlcA)1 (LIdoA)1 (S)3 => (GalNAc)2 (GlcA)1 (LIdoA)1 (S)2. G13041 + H2O <=> G13042 + Sulfate (R07821, EC 3.1.6.13). Catalysed by iduronate 2-sulfatase: Ids.
Step 3: (GalNAc)2 (GlcA)1 (LIdoA)1 (S)2 => (GalNAc)2 (GlcA)1 (S)2. G13042 + H2O <=> G12336 + L-Iduronic acid (R07822, EC 3.2.1.76). Catalysed by L-iduronidase: 101461980.
Step 4: (GalNAc)2 (GlcA)1 (S)2 => (GalNAc)2 (GlcA)1 (S)1. G12336 + H2O <=> G13043 + Sulfate (R07823, EC 3.1.6.12). Catalysed by arylsulfatase B: 101460904, 101455257.
Step 5: (GalNAc)2 (GlcA)1 (S)1 => DWA-2. Reaction R07824. No gene is listed for this step.

Further reactions:
  (GlcA)2 (GlcNAc)2 => (GlcA)1 (GlcNAc)2. G00526 + H2O <=> G00711 + D-Glucuronate (R10830, EC 3.2.1.31). Catalysed by beta-glucuronidase: 101450292, 101451305.

Compounds on the reference map, across all species:
Dermatan sulfate; Keratan sulfate; Chondroitin 4-sulfate; Heparan sulfate; (GlcA)2 (GlcNAc)2; (GlcA)1 (GlcNAc)2; DWA-2; (Gal)1 (GlcNAc)1 (S)1; (Gal)2 (GlcNAc)2 (S)3; (Gal)2 (GlcNAc)2 (S)2; (GlcA)1 (GlcNAc)1; (GlcA)1 (GlcNAc)1 (S)1; (GlcA)1 (GlcNAc)1; Hyaluronic acid; (GalNAc)2 (GlcA)1 (S)2; (GlcA)2 (GlcN)1 (GlcNAc)1 (LIdoA)1 (S)4; (GlcA)2 (GlcN)1 (GlcNAc)1 (LIdoA)1 (S)3; (GlcA)2 (GlcN)1 (GlcNAc)1 (S)3; (GlcA)2 (GlcN)1 (GlcNAc)1 (S)2; (GlcA)2 (GlcNAc)2 (S)2; (GlcA)2 (GlcNAc)1 (S)2; (GlcA)2 (GlcNAc)1 (S)1; (GalNAc)2 (GlcA)1 (LIdoA)1 (S)3; (GalNAc)2 (GlcA)1 (LIdoA)1 (S)2; (GalNAc)2 (GlcA)1 (S)1; (Gal)1 (GlcNAc)2 (S)2; (Gal)1 (GlcNAc)2 (S)1

Name of this pathway: Glycosaminoglycan degradation - Ceratitis capitata (Mediterranean fruit fly)
KEGG pathway ccat00531
Class: Metabolism > Glycan biosynthesis and metabolism

Related pathways:
  Glycosaminoglycan biosynthesis - chondroitin sulfate / dermatan sulfate; Glycosaminoglycan biosynthesis - heparan sulfate / heparin
